Phenylalanine metabolism in unclassified Lachnospiraceae (metagenomic species pangenome msp_1991)
Subsystem of Gut microbiome atlas model msp_1991, a genome-scale metabolic model of unclassified Lachnospiraceae (metagenomic species pangenome msp_1991). It holds 3 reactions.
The model file names no subsystems; reactions are grouped by the subsystem or pathway that their identifiers have in BiGG, VMH, KEGG or MetaCyc, so a group may be only a fragment of its pathway.

1. L-Phenylalanine:2-oxoglutarate aminotransferase, EC 2.6.1.1, 2.6.1.1, 2.6.1.9, 2.6.1.5, 2.6.1.57, 2.6.1.58, 2.6.1.9
   2-Oxoglutarate + L-Phenylalanine <=> L-Glutamate + Phenylpyruvate  (cytosol)

2. 4-hydroxy-2-oxopentanoate pyruvate-lyase, EC 4.1.3.39
   Pyruvate + Acetaldehyde <=> 4-Hydroxy-2-oxovalerate  (cytosol)

3. Succinyl-CoA:acetyl-CoA C-acyltransferase, EC 2.3.1.16, 2.3.1.174
   CoA + 3-Oxoadipyl-CoA => Acetyl-CoA + Succinyl-CoA  (cytosol)